Organism: Nocardioides turkmenicus. Proteins placed by automatic annotation (unreviewed entries).

Member: beta-ketoacyl-[acyl-carrier-protein] synthase III (EC 2.3.1.180). Genes: fabH (G5C66_25065, A0A6M1RIG0)
  malonyl-[ACP] + acetyl-CoA + H(+) = 3-oxobutanoyl-[ACP] + CO2 + CoA [RHEA:12080]
Member: beta-ketoacyl-[acyl-carrier-protein] synthase I (EC 2.3.1.41); beta-ketoacyl-[acyl-carrier-protein] synthase II (EC 2.3.1.179). Genes: G5C66_25075 (A0A6M1REJ1)
  a fatty acyl-[ACP] + malonyl-[ACP] + H(+) = a 3-oxoacyl-[ACP] + holo-[ACP] + CO2 [RHEA:22836]
  (9Z)-hexadecenoyl-[ACP] + malonyl-[ACP] + H(+) = 3-oxo-(11Z)-octadecenoyl-[ACP] + holo-[ACP] + CO2 [RHEA:55040]
Other members. Genes: acpP (G5C66_25070, A0A6M1REC7)

Pathway: fatty acid biosynthesis (lipid metabolism) in Nocardioides turkmenicus.
